One subsystem of 16bestgem Pythium ultimum, a genome-scale metabolic model of Globisporangium ultimum: 5 reactions and 5 genes.

1. 1-(5-Phospho-D-ribosyl)-5-amino-4-imidazolecarboxylate carboxy-lyase
   5-amino-1-(5-phospho-D-ribosyl)imidazole-4-carboxylate + 2 H+ <=> 5-amino-1-(5-phospho-β-D-ribosyl)imidazole + CO2  (cytosol)
   Genes: predicted_SPRG_11850T0_vs_scf1117875582040;predicted_Ae201684_13160_1_vs_scf1117875582040

2. IMP 1,2-hydrolase (decyclizing)
   IMP + H2O <=> 5-formamido-1-(5-phospho-D-ribosyl)-imidazole-4-carboxamide  (cytosol)
   Genes: PYU1_T015326

3. 10-Formyltetrahydrofolate:5'-phosphoribosyl-5-amino-4-
   an N10-formyltetrahydrofolate + 5-amino-1-(5-phospho-D-ribosyl)imidazole-4-carboxamide <=> a tetrahydrofolate + 5-formamido-1-(5-phospho-D-ribosyl)-imidazole-4-carboxamide  (cytosol)
   Genes: PYU1_T015326

4. 1-(5-Phosphoribosyl)-5-amino-4-carboxyimidazole:L-aspartate ligase
   ATP + 5-amino-1-(5-phospho-D-ribosyl)imidazole-4-carboxylate + L-aspartate => H+ + ADP + phosphate + 5'-phosphoribosyl-4-(N-succinocarboxamide)-5-aminoimidazole  (cytosol)
   Genes: predicted_Ae201684_4536_1_vs_scf1117875581463;predicted_SPRG_05696T0_vs_scf1117875581463;predicted_SPRG_11850T0_vs_scf1117875582040;predicted_Ae201684_13160_1_vs_scf1117875582040

5. 1-(5'-Phosphoribosyl)-5-amino-4-(N-succinocarboxamide)-imidazole
   5'-phosphoribosyl-4-(N-succinocarboxamide)-5-aminoimidazole => fumarate + 5-amino-1-(5-phospho-D-ribosyl)imidazole-4-carboxamide  (cytosol)
   Genes: (PYU1_T012060) or (PYU1_T005555)

Subsystem: inosine-5'-phosphate biosynthesis II